MapMan bin: Coenzyme metabolism > tetrapyrrol biosynthesis > uroporphyrinogen III formation > porphobilinogen deaminase
Species: Salvia bowleyana
Database: MapMan bin assignment (PLAZA 5.0)
Identifier: 7.12.2.2
Parent bin: Coenzyme metabolism > tetrapyrrol biosynthesis > uroporphyrinogen III formation

Genes assigned to this bin (1):
- SalBow8G2118
